L-methionine biosynthesis via de novo pathway in Mariniphaga anaerophila

Class: Amino-acid biosynthesis. Proteins placed by automatic annotation (unreviewed entries).

Sub-pathway: L-homoserine from L-aspartate
Step 1 of 3: aspartate kinase (EC 2.7.2.4). Genes: SAMN05444274_103305 (A0A1M4YCM4), SAMN05444274_105113 (A0A1M5BEV6)
  L-aspartate + ATP = 4-phospho-L-aspartate + ADP [RHEA:23776]
Step 1 of 3: aspartate kinase (EC 2.7.2.4); homoserine dehydrogenase (EC 1.1.1.3). Genes: SAMN05444274_102356 (A0A1M4W7X5)
  L-aspartate + ATP = 4-phospho-L-aspartate + ADP [RHEA:23776]
  L-homoserine + NAD(+) = L-aspartate 4-semialdehyde + NADH + H(+) [RHEA:15757]
  L-homoserine + NADP(+) = L-aspartate 4-semialdehyde + NADPH + H(+) [RHEA:15761]
Step 2 of 3: aspartate-semialdehyde dehydrogenase (EC 1.2.1.11). Genes: asd (SAMN05444274_103439, A0A1M4YR84)
  L-aspartate 4-semialdehyde + phosphate + NADP(+) = 4-phospho-L-aspartate + NADPH + H(+) [RHEA:24284]

Sub-pathway: L-methionine from L-homocysteine (MetH route)
Step 1 of 1: methionine synthase (EC 2.1.1.13). Genes: SAMN05444274_10599 (A0A1M5BDR2)
  (6S)-5-methyl-5,6,7,8-tetrahydrofolate + L-homocysteine = (6S)-5,6,7,8-tetrahydrofolate + L-methionine [RHEA:11172]

Sub-pathway: O-acetyl-L-homoserine from L-homoserine
Step 1 of 1: homoserine O-acetyltransferase (EC 2.3.1.31). Genes: metAA (SAMN05444274_11148, A0A1M5F739)
  L-homoserine + acetyl-CoA = O-acetyl-L-homoserine + CoA [RHEA:13701]
